# RNA processing > mRNA modification > Cleavage Stimulatory Factor (CstF) complex

Organism: Solanum tuberosum
Source: MapMan bin assignment (Mercator4 v7, UniTato)

RNA processing > mRNA modification > Cleavage Stimulatory Factor (CstF) complex > component *(CstF77/Rna14) (1):
- Soltu.DM.10G015200

RNA processing > mRNA modification > Cleavage Stimulatory Factor (CstF) complex > component *(CstF64/Rna15) (3):
- Soltu.DM.02G012090
- Soltu.DM.09G019630
- Soltu.DM.09G019640

RNA processing > mRNA modification > Cleavage Stimulatory Factor (CstF) complex > component *(CstF50) (2):
- Soltu.DM.12G014130
- Soltu.DM.12G014120

RNA processing > mRNA modification > Cleavage Stimulatory Factor (CstF) complex > component *(ESP1) (1):
- Soltu.DM.03G033940

Identifier: 15.4.4
Parent bin: RNA processing > mRNA modification
Child terms with annotated genes: RNA processing > mRNA modification > Cleavage Stimulatory Factor (CstF) complex > component *(CstF77/Rna14) (1); RNA processing > mRNA modification > Cleavage Stimulatory Factor (CstF) complex > component *(CstF64/Rna15) (3); RNA processing > mRNA modification > Cleavage Stimulatory Factor (CstF) complex > component *(CstF50) (2); RNA processing > mRNA modification > Cleavage Stimulatory Factor (CstF) complex > component *(ESP1) (1)
